Organism: Flavobacterium xueshanense. Proteins placed by automatic annotation (unreviewed entries).

Member: 3-deoxy-8-phosphooctulonate synthase (EC 2.5.1.55). Genes: SAMN04488131_1063 (A0A1I2EII8)
  D-arabinose 5-phosphate + phosphoenolpyruvate + H2O = 3-deoxy-alpha-D-manno-2-octulosonate-8-phosphate + phosphate [RHEA:14053]

Pathway: lipopolysaccharide biosynthesis (bacterial outer membrane biogenesis) in Flavobacterium xueshanense.
